Pathway: Phenylalanine metabolism - Pseudoalteromonas phenolica
KEGG pathway pphe00360
Organism: Pseudoalteromonas phenolica (Prokaryotes > Bacteria > other Gammaproteobacteria > Pseudoalteromonas)
The steps and any description are KEGG's general ones. This genome's genes are matched to them by orthology.
Class: Metabolism > Amino acid metabolism

Reactions
  trans-Cinnamate => cis-3-(3-Carboxyethenyl)-3,5-cyclohexadiene-1,2-diol. trans-Cinnamate + Oxygen + NADH + H+ <=> cis-3-(3-Carboxyethenyl)-3,5-cyclohexadiene-1,2-diol + NAD+ (R06783, EC 1.14.12.19). Catalysed by 3-phenylpropionate/trans-cinnamate dioxygenase ferredoxin reductase component: PP2015_459.
  Phenylpropanoate => cis-3-(Carboxy-ethyl)-3,5-cyclo-hexadiene-1,2-diol. Phenylpropanoate + Oxygen + NADH + H+ <=> cis-3-(Carboxy-ethyl)-3,5-cyclo-hexadiene-1,2-diol + NAD+ (R06782, EC 1.14.12.19). Catalysed by 3-phenylpropionate/trans-cinnamate dioxygenase ferredoxin reductase component: PP2015_459.
  Phenylpyruvate <=> L-Phenylalanine. L-Phenylalanine + 2-Oxoglutarate <=> Phenylpyruvate + L-Glutamate (R00694, EC 2.6.1.1, 2.6.1.9). Catalysed by aspartate aminotransferase: PP2015_2498; histidinol-phosphate aminotransferase: PP2015_4192.
  Phenylpyruvate => 2-Hydroxyphenylacetate. Phenylpyruvate + Oxygen <=> 2-Hydroxyphenylacetate + CO2 (R01372, EC 1.13.11.27). Catalysed by 4-hydroxyphenylpyruvate dioxygenase: PP2015_1010.
  2-Phenylacetamide => Phenylacetic acid. 2-Phenylacetamide + H2O <=> Phenylacetic acid + Ammonia (R02540, EC 3.5.1.4). Catalysed by amidase: PP2015_2204.
  L-Phenylalanine => 2-Phenylacetamide. L-Phenylalanine + Oxygen <=> 2-Phenylacetamide + CO2 (R00698, EC 1.11.1.21). Catalysed by catalase-peroxidase: PP2015_3416.
  L-Phenylalanine => L-Tyrosine. Tetrahydrobiopterin + L-Phenylalanine + Oxygen <=> Dihydrobiopterin + L-Tyrosine + H2O (R01795, EC 1.14.16.1). Catalysed by phenylalanine-4-hydroxylase: PP2015_2525.
